Organism: Anaerobacillus arseniciselenatis. Proteins placed by automatic annotation (unreviewed entries).

Member: beta-ketoacyl-[acyl-carrier-protein] synthase III (EC 2.3.1.180); branched-chain beta-ketoacyl-[acyl-carrier-protein] synthase (EC 2.3.1.300). Genes: fabH (BKP35_13615, A0A1S2LEJ5)
  malonyl-[ACP] + acetyl-CoA + H(+) = 3-oxobutanoyl-[ACP] + CO2 + CoA [RHEA:12080]
  2-methylpropanoyl-CoA + malonyl-[ACP] + H(+) = 4-methyl-3-oxopentanoyl-[ACP] + CO2 + CoA [RHEA:42268]
  butanoyl-CoA + malonyl-[ACP] + H(+) = 3-oxohexanoyl-[ACP] + CO2 + CoA [RHEA:42248]
  3-methylbutanoyl-CoA + malonyl-[ACP] + H(+) = 5-methyl-3-oxohexanoyl-[ACP] + CO2 + CoA [RHEA:42272]
  hexanoyl-CoA + malonyl-[ACP] + H(+) = 3-oxooctanoyl-[ACP] + CO2 + CoA [RHEA:42256]
  propanoyl-CoA + malonyl-[ACP] + H(+) = 3-oxopentanoyl-[ACP] + CO2 + CoA [RHEA:42244]
  (2S)-2-methylbutanoyl-CoA + malonyl-[ACP] + H(+) = (4S)-4-methyl-3-oxohexanoyl-[ACP] + CO2 + CoA [RHEA:42276]
  pentanoyl-CoA + malonyl-[ACP] + H(+) = 3-oxoheptanoyl-[ACP] + CO2 + CoA [RHEA:42252]
  heptanoyl-CoA + malonyl-[ACP] + H(+) = 3-oxononanoyl-[ACP] + CO2 + CoA [RHEA:42260]
Member: 3-oxoacyl-[acyl-carrier-protein] reductase (EC 1.1.1.100). Genes: BKP35_15400 (A0A1S2LBJ3), BKP35_05335 (A0A1S2LRY7)
  a (3R)-hydroxyacyl-[ACP] + NADP(+) = a 3-oxoacyl-[ACP] + NADPH + H(+) [RHEA:17397]
Member: beta-ketoacyl-[acyl-carrier-protein] synthase I (EC 2.3.1.41); beta-ketoacyl-[acyl-carrier-protein] synthase II (EC 2.3.1.179). Genes: BKP35_13610 (A0A1S2LCQ6)
  a fatty acyl-[ACP] + malonyl-[ACP] + H(+) = a 3-oxoacyl-[ACP] + holo-[ACP] + CO2 [RHEA:22836]
  (9Z)-hexadecenoyl-[ACP] + malonyl-[ACP] + H(+) = 3-oxo-(11Z)-octadecenoyl-[ACP] + holo-[ACP] + CO2 [RHEA:55040]
Other members. Genes: acpP (BKP35_15405, A0A1S2LC86), BKP35_14045 (A0A1S2LDR8), BKP35_03360 (A0A1S2LV41)

Pathway: fatty acid biosynthesis (lipid metabolism) in Anaerobacillus arseniciselenatis.
